A KEGG organism pathway
Organism: Alternaria dauci (Eukaryotes > Fungi > Ascomycetes > Dothideomycetes)
Derived from the reference map by orthology, which does not show that the pathway is active here.

## Reactions
  trans,trans-Farnesyl diphosphate => Presqualene diphosphate. 2 trans,trans-Farnesyl diphosphate <=> Diphosphate + Presqualene diphosphate (R00702, EC 2.5.1.21). Catalysed by farnesyl-diphosphate farnesyltransferase: ACET3X_004900 (96085222).
  Presqualene diphosphate => Squalene. Presqualene diphosphate + NADPH + H+ <=> Diphosphate + Squalene + NADP+ (R02872, EC 2.5.1.21). Catalysed by farnesyl-diphosphate farnesyltransferase: ACET3X_004900.
  Squalene => (S)-2,3-Epoxysqualene. Squalene + Oxygen + [Reduced NADPH---hemoprotein reductase] <=> (S)-2,3-Epoxysqualene + [Oxidized NADPH---hemoprotein reductase] + H2O (R02874, EC 1.14.14.17). Catalysed by squalene monooxygenase: ACET3X_005101 (96085423).

The pathway described above: Sesquiterpenoid and triterpenoid biosynthesis - Alternaria dauci
KEGG pathway adac00909
Class: Metabolism > Metabolism of terpenoids and polyketides

Sesquiterpenoids (C15 terpenoids) are a group of terpenoids consisting of three isoprene units. They are derive from farnesyl diphosphate (FPP) and can be cyclized to produce various skeletal structures. Sesquiterpenoid biosynthesis begins with the loss of diphosphate from FPP under the action of sesquiterpene synthesis enzymes, generating an allylic cation that is highly susceptible to intramolecular attacks. Cyclization of the farnesyl cation may take place onto either of the remaining double bonds with the result that 6-, 10-, or 11-membered rings may be formed. Many sesquiterpenoids have been isolated from plants, fungi, marine organisms, and Streptomyces species. This map shows a few examples of acyclic and cyclic sesquiterpenoids.
